Monobactam biosynthesis - Planococcus rifietoensis
KEGG pathway prt00261
Organism: Planococcus rifietoensis (Prokaryotes > Bacteria > Bacilli > Planococcus)
Genes are placed on KEGG's reference pathway by orthology. The organism may not use every step.
Class: Metabolism > Biosynthesis of other secondary metabolites

[Reactions]
  L-Aspartate => 4-Phospho-L-aspartate. ATP + L-Aspartate <=> ADP + 4-Phospho-L-aspartate (R00480, EC 2.7.2.4). Catalysed by aspartate kinase: AUC31_03250, AUC31_16035.
  Pyruvate + L-Aspartate 4-semialdehyde => (2S,4S)-4-Hydroxy-2,3,4,5-tetrahydrodipicolinate. L-Aspartate 4-semialdehyde + Pyruvate <=> (2S,4S)-4-Hydroxy-2,3,4,5-tetrahydrodipicolinate + H2O (R10147, EC 4.3.3.7). Catalysed by 4-hydroxy-tetrahydrodipicolinate synthase: AUC31_12495.
  (2S,4S)-4-Hydroxy-2,3,4,5-tetrahydrodipicolinate => 2,3,4,5-Tetrahydrodipicolinate. 2,3,4,5-Tetrahydrodipicolinate + NAD+ + H2O <=> (2S,4S)-4-Hydroxy-2,3,4,5-tetrahydrodipicolinate + NADH + H+ (R04198, EC 1.17.1.8). Catalysed by 4-hydroxy-tetrahydrodipicolinate reductase: AUC31_00760.
  (2S,4S)-4-Hydroxy-2,3,4,5-tetrahydrodipicolinate => 2,3,4,5-Tetrahydrodipicolinate. 2,3,4,5-Tetrahydrodipicolinate + NADP+ + H2O <=> (2S,4S)-4-Hydroxy-2,3,4,5-tetrahydrodipicolinate + NADPH + H+ (R04199, EC 1.17.1.8). Catalysed by 4-hydroxy-tetrahydrodipicolinate reductase: AUC31_00760.

[Other genes on the map]
  AUC31_00245: aspartate-semialdehyde dehydrogenase [K00133; EC 1.2.1.11]
